RNA processing > organelle machinery > pre-mRNA splicing > mitochondrial RNA splicing > splicing factor (CFM9)
Beta vulgaris, MapMan bin assignment (PLAZA 5.0)

Identifier: 16.11.4.2.7
Parent bin: RNA processing > organelle machinery > pre-mRNA splicing > mitochondrial RNA splicing

Genes assigned to this bin (1):
- EL10Ac9g21672
